Organism: Cellulomonas persica. Proteins placed by automatic annotation (unreviewed entries).

Member: cytochrome-c oxidase (EC 7.1.1.9). Genes: ctaD1 (CPE01_31070, A0A510UXG0)
  4 Fe(II)-[cytochrome c] + O2 + 8 H(+)(in) = 4 Fe(III)-[cytochrome c] + 2 H2O + 4 H(+)(out) [RHEA:11436]

Pathway: oxidative phosphorylation (energy metabolism) in Cellulomonas persica.
